Phosphatidylethanolamine biosynthesis in Saliniradius amylolyticus

Class: Phospholipid metabolism. Proteins placed by automatic annotation (unreviewed entries).

Sub-pathway: phosphatidylethanolamine from CDP-diacylglycerol
Step 2 of 2: phosphatidylserine decarboxylase (EC 4.1.1.65). Genes: pisD (HMF8227_02778, A0A2S2E6J9)
  a 1,2-diacyl-sn-glycero-3-phospho-L-serine + H(+) = a 1,2-diacyl-sn-glycero-3-phosphoethanolamine + CO2 [RHEA:20828]
